Nucleotide excision repair - Mariprofundus ferrinatatus
KEGG pathway mfn03420
Organism: Mariprofundus ferrinatatus (Prokaryotes > Bacteria > other Pseudomonadota > Mariprofundus)
Genes are placed on KEGG's reference pathway by orthology. The organism may not use every step.
Class: Genetic Information Processing > Replication and repair

[Genes]
- Ga0123462_0473: transcription-repair coupling factor [K03723; EC 5.6.2.4]
- Ga0123462_0569: Excinuclease ABC subunit
- Ga0123462_0662: Excinuclease ABC subunit
- Ga0123462_0823: Excinuclease ABC subunit
